MapMan bin: Protein modification > phosphorylation > protein serine/threonine phosphatase superfamily > PPP Fe-Zn-dependent phosphatase families > PP2A-class  phosphatase complexes > regulatory component B
Species: Malus domestica
Database: MapMan bin assignment (PLAZA 5.0)
Identifier: 18.4.25.1.2.2
Parent bin: Protein modification > phosphorylation > protein serine/threonine phosphatase superfamily > PPP Fe-Zn-dependent phosphatase families > PP2A-class  phosphatase complexes

Genes assigned to this bin (7):
- MD15G1061300
- MD08G1044000
- MD08G1043900
- MD08G1043800
- MD17G1176000
- MD09G1195400
- MD14G1177400
